Organism: Setaria italica
Source: MapMan bin assignment (PLAZA 5.0)

Glucan, water dikinase (2):
Seita.1G147300, Seita.4G151100

Phosphoglucan, water dikinase (1):
Seita.1G107700

Dikinase regulator (1):
Seita.9G550800

MapMan bin: Carbohydrate metabolism > starch metabolism > degradation > phosphorylation
Identifier: 3.2.3.1
Parent bin: Carbohydrate metabolism > starch metabolism > degradation
Child terms with annotated genes: Carbohydrate metabolism > starch metabolism > degradation > phosphorylation > glucan, water dikinase (GWD) (2); Carbohydrate metabolism > starch metabolism > degradation > phosphorylation > phosphoglucan, water dikinase (PWD) (1); Carbohydrate metabolism > starch metabolism > degradation > phosphorylation > dikinase regulator (ESV1) (1)
